Organism: Flavobacterium xueshanense. Proteins placed by automatic annotation (unreviewed entries).

Other members. Genes: SAMN04488131_102299 (A0A1I2BCB9)

Pathway: UDP-alpha-D-xylose biosynthesis (nucleotide-sugar biosynthesis) in Flavobacterium xueshanense.
